RNA processing > organelle machinery > pre-mRNA splicing > mitochondrial RNA splicing > group-II intron splicing > trans-splicing factor (OTP43)
Panicum hallii, MapMan bin assignment (PLAZA 5.0)

Identifier: 16.11.4.2.1.6
Parent bin: RNA processing > organelle machinery > pre-mRNA splicing > mitochondrial RNA splicing > group-II intron splicing

Genes assigned to this bin (1):
- Pahal.1G347200
